Organism: Humulus lupulus
Source: PlantRegMap (part 1 of 2)
Method: promoter scan with the factor's binding motif, no further support

Genes with the motif in their promoter (1968):
HL.SW.v1.0.G000014, HL.SW.v1.0.G000015, HL.SW.v1.0.G000033, HL.SW.v1.0.G000039, HL.SW.v1.0.G000041, HL.SW.v1.0.G000044, HL.SW.v1.0.G000061, HL.SW.v1.0.G000062, HL.SW.v1.0.G000081, HL.SW.v1.0.G000088, HL.SW.v1.0.G000154, HL.SW.v1.0.G000155, HL.SW.v1.0.G000173, HL.SW.v1.0.G000198, HL.SW.v1.0.G000228, HL.SW.v1.0.G000235, HL.SW.v1.0.G000237, HL.SW.v1.0.G000297, HL.SW.v1.0.G000314, HL.SW.v1.0.G000330, HL.SW.v1.0.G000332, HL.SW.v1.0.G000337, HL.SW.v1.0.G000340, HL.SW.v1.0.G000378, HL.SW.v1.0.G000381,
HL.SW.v1.0.G000434, HL.SW.v1.0.G000443, HL.SW.v1.0.G000478, HL.SW.v1.0.G000486, HL.SW.v1.0.G000503, HL.SW.v1.0.G000510, HL.SW.v1.0.G000519, HL.SW.v1.0.G000522, HL.SW.v1.0.G000553, HL.SW.v1.0.G000559, HL.SW.v1.0.G000566, HL.SW.v1.0.G000584, HL.SW.v1.0.G000606, HL.SW.v1.0.G000624, HL.SW.v1.0.G000633, HL.SW.v1.0.G000641, HL.SW.v1.0.G000685, HL.SW.v1.0.G000709, HL.SW.v1.0.G000710, HL.SW.v1.0.G000740, HL.SW.v1.0.G000748, HL.SW.v1.0.G000751, HL.SW.v1.0.G000811, HL.SW.v1.0.G000814, HL.SW.v1.0.G000862,
HL.SW.v1.0.G000863, HL.SW.v1.0.G000870, HL.SW.v1.0.G000898, HL.SW.v1.0.G000906, HL.SW.v1.0.G000932, HL.SW.v1.0.G000939, HL.SW.v1.0.G000943, HL.SW.v1.0.G000969, HL.SW.v1.0.G000995, HL.SW.v1.0.G001020, HL.SW.v1.0.G001026, HL.SW.v1.0.G001114, HL.SW.v1.0.G001165, HL.SW.v1.0.G001224, HL.SW.v1.0.G001320, HL.SW.v1.0.G001330, HL.SW.v1.0.G001346, HL.SW.v1.0.G001396, HL.SW.v1.0.G001465, HL.SW.v1.0.G001468, HL.SW.v1.0.G001499, HL.SW.v1.0.G001526, HL.SW.v1.0.G001539, HL.SW.v1.0.G001545, HL.SW.v1.0.G001574,
HL.SW.v1.0.G001582, HL.SW.v1.0.G001599, HL.SW.v1.0.G001624, HL.SW.v1.0.G001631, HL.SW.v1.0.G001645, HL.SW.v1.0.G001700, HL.SW.v1.0.G001720, HL.SW.v1.0.G001776, HL.SW.v1.0.G001838, HL.SW.v1.0.G001856, HL.SW.v1.0.G001879, HL.SW.v1.0.G001902, HL.SW.v1.0.G001931, HL.SW.v1.0.G001944, HL.SW.v1.0.G001972, HL.SW.v1.0.G001979, HL.SW.v1.0.G001991, HL.SW.v1.0.G001999, HL.SW.v1.0.G002004, HL.SW.v1.0.G002065, HL.SW.v1.0.G002097, HL.SW.v1.0.G002121, HL.SW.v1.0.G002173, HL.SW.v1.0.G002270, HL.SW.v1.0.G002299,
HL.SW.v1.0.G002300, HL.SW.v1.0.G002337, HL.SW.v1.0.G002397, HL.SW.v1.0.G002412, HL.SW.v1.0.G002415, HL.SW.v1.0.G002423, HL.SW.v1.0.G002433, HL.SW.v1.0.G002456, HL.SW.v1.0.G002470, HL.SW.v1.0.G002508, HL.SW.v1.0.G002540, HL.SW.v1.0.G002576, HL.SW.v1.0.G002577, HL.SW.v1.0.G002631, HL.SW.v1.0.G002643, HL.SW.v1.0.G002644, HL.SW.v1.0.G002675, HL.SW.v1.0.G002693, HL.SW.v1.0.G002707, HL.SW.v1.0.G002730, HL.SW.v1.0.G002739, HL.SW.v1.0.G002809, HL.SW.v1.0.G002811, HL.SW.v1.0.G002822, HL.SW.v1.0.G002825,
HL.SW.v1.0.G002829, HL.SW.v1.0.G002878, HL.SW.v1.0.G002920, HL.SW.v1.0.G002976, HL.SW.v1.0.G002998, HL.SW.v1.0.G003012, HL.SW.v1.0.G003046, HL.SW.v1.0.G003053, HL.SW.v1.0.G003055, HL.SW.v1.0.G003056, HL.SW.v1.0.G003096, HL.SW.v1.0.G003116, HL.SW.v1.0.G003149, HL.SW.v1.0.G003151, HL.SW.v1.0.G003177, HL.SW.v1.0.G003236, HL.SW.v1.0.G003245, HL.SW.v1.0.G003341, HL.SW.v1.0.G003378, HL.SW.v1.0.G003402, HL.SW.v1.0.G003406, HL.SW.v1.0.G003425, HL.SW.v1.0.G003435, HL.SW.v1.0.G003443, HL.SW.v1.0.G003521,
HL.SW.v1.0.G003525, HL.SW.v1.0.G003542, HL.SW.v1.0.G003545, HL.SW.v1.0.G003609, HL.SW.v1.0.G003612, HL.SW.v1.0.G003651, HL.SW.v1.0.G003704, HL.SW.v1.0.G003707, HL.SW.v1.0.G003717, HL.SW.v1.0.G003720, HL.SW.v1.0.G003747, HL.SW.v1.0.G003751, HL.SW.v1.0.G003767, HL.SW.v1.0.G003778, HL.SW.v1.0.G003791, HL.SW.v1.0.G003797, HL.SW.v1.0.G003818, HL.SW.v1.0.G003821, HL.SW.v1.0.G003826, HL.SW.v1.0.G003827, HL.SW.v1.0.G003849, HL.SW.v1.0.G003858, HL.SW.v1.0.G003917, HL.SW.v1.0.G003962, HL.SW.v1.0.G003988,
HL.SW.v1.0.G004004, HL.SW.v1.0.G004026, HL.SW.v1.0.G004068, HL.SW.v1.0.G004101, HL.SW.v1.0.G004108, HL.SW.v1.0.G004135, HL.SW.v1.0.G004180, HL.SW.v1.0.G004185, HL.SW.v1.0.G004205, HL.SW.v1.0.G004280, HL.SW.v1.0.G004302, HL.SW.v1.0.G004310, HL.SW.v1.0.G004326, HL.SW.v1.0.G004414, HL.SW.v1.0.G004416, HL.SW.v1.0.G004430, HL.SW.v1.0.G004433, HL.SW.v1.0.G004434, HL.SW.v1.0.G004461, HL.SW.v1.0.G004468, HL.SW.v1.0.G004503, HL.SW.v1.0.G004510, HL.SW.v1.0.G004620, HL.SW.v1.0.G004649, HL.SW.v1.0.G004688,
HL.SW.v1.0.G004757, HL.SW.v1.0.G004764, HL.SW.v1.0.G004806, HL.SW.v1.0.G004813, HL.SW.v1.0.G004815, HL.SW.v1.0.G004832, HL.SW.v1.0.G004834, HL.SW.v1.0.G004861, HL.SW.v1.0.G004883, HL.SW.v1.0.G004915, HL.SW.v1.0.G004945, HL.SW.v1.0.G004952, HL.SW.v1.0.G005058, HL.SW.v1.0.G005100, HL.SW.v1.0.G005108, HL.SW.v1.0.G005133, HL.SW.v1.0.G005135, HL.SW.v1.0.G005231, HL.SW.v1.0.G005241, HL.SW.v1.0.G005278, HL.SW.v1.0.G005287, HL.SW.v1.0.G005324, HL.SW.v1.0.G005339, HL.SW.v1.0.G005362, HL.SW.v1.0.G005363,
HL.SW.v1.0.G005421, HL.SW.v1.0.G005445, HL.SW.v1.0.G005525, HL.SW.v1.0.G005532, HL.SW.v1.0.G005570, HL.SW.v1.0.G005593, HL.SW.v1.0.G005610, HL.SW.v1.0.G005619, HL.SW.v1.0.G005640, HL.SW.v1.0.G005647, HL.SW.v1.0.G005658, HL.SW.v1.0.G005684, HL.SW.v1.0.G005696, HL.SW.v1.0.G005748, HL.SW.v1.0.G005790, HL.SW.v1.0.G005802, HL.SW.v1.0.G005840, HL.SW.v1.0.G005865, HL.SW.v1.0.G005961, HL.SW.v1.0.G005980, HL.SW.v1.0.G006008, HL.SW.v1.0.G006061, HL.SW.v1.0.G006080, HL.SW.v1.0.G006095, HL.SW.v1.0.G006125,
HL.SW.v1.0.G006130, HL.SW.v1.0.G006163, HL.SW.v1.0.G006165, HL.SW.v1.0.G006177, HL.SW.v1.0.G006226, HL.SW.v1.0.G006231, HL.SW.v1.0.G006243, HL.SW.v1.0.G006332, HL.SW.v1.0.G006333, HL.SW.v1.0.G006395, HL.SW.v1.0.G006406, HL.SW.v1.0.G006440, HL.SW.v1.0.G006558, HL.SW.v1.0.G006562, HL.SW.v1.0.G006572, HL.SW.v1.0.G006626, HL.SW.v1.0.G006650, HL.SW.v1.0.G006656, HL.SW.v1.0.G006676, HL.SW.v1.0.G006699, HL.SW.v1.0.G006716, HL.SW.v1.0.G006761, HL.SW.v1.0.G006766, HL.SW.v1.0.G006795, HL.SW.v1.0.G006817,
HL.SW.v1.0.G006841, HL.SW.v1.0.G006845, HL.SW.v1.0.G006849, HL.SW.v1.0.G006850, HL.SW.v1.0.G006891, HL.SW.v1.0.G006909, HL.SW.v1.0.G006917, HL.SW.v1.0.G006936, HL.SW.v1.0.G006945, HL.SW.v1.0.G006956, HL.SW.v1.0.G007019, HL.SW.v1.0.G007030, HL.SW.v1.0.G007031, HL.SW.v1.0.G007032, HL.SW.v1.0.G007034, HL.SW.v1.0.G007090, HL.SW.v1.0.G007162, HL.SW.v1.0.G007220, HL.SW.v1.0.G007255, HL.SW.v1.0.G007263, HL.SW.v1.0.G007308, HL.SW.v1.0.G007310, HL.SW.v1.0.G007325, HL.SW.v1.0.G007330, HL.SW.v1.0.G007373,
HL.SW.v1.0.G007378, HL.SW.v1.0.G007400, HL.SW.v1.0.G007426, HL.SW.v1.0.G007453, HL.SW.v1.0.G007454, HL.SW.v1.0.G007464, HL.SW.v1.0.G007517, HL.SW.v1.0.G007527, HL.SW.v1.0.G007545, HL.SW.v1.0.G007570, HL.SW.v1.0.G007573, HL.SW.v1.0.G007595, HL.SW.v1.0.G007607, HL.SW.v1.0.G007644, HL.SW.v1.0.G007648, HL.SW.v1.0.G007656, HL.SW.v1.0.G007664, HL.SW.v1.0.G007665, HL.SW.v1.0.G007681, HL.SW.v1.0.G007722, HL.SW.v1.0.G007725, HL.SW.v1.0.G007740, HL.SW.v1.0.G007742, HL.SW.v1.0.G007757, HL.SW.v1.0.G007859,
HL.SW.v1.0.G007879, HL.SW.v1.0.G007880, HL.SW.v1.0.G007948, HL.SW.v1.0.G007951, HL.SW.v1.0.G007964, HL.SW.v1.0.G007968, HL.SW.v1.0.G007973, HL.SW.v1.0.G007992, HL.SW.v1.0.G008026, HL.SW.v1.0.G008030, HL.SW.v1.0.G008059, HL.SW.v1.0.G008180, HL.SW.v1.0.G008248, HL.SW.v1.0.G008252, HL.SW.v1.0.G008274, HL.SW.v1.0.G008298, HL.SW.v1.0.G008323, HL.SW.v1.0.G008330, HL.SW.v1.0.G008333, HL.SW.v1.0.G008349, HL.SW.v1.0.G008351, HL.SW.v1.0.G008374, HL.SW.v1.0.G008375, HL.SW.v1.0.G008389, HL.SW.v1.0.G008390,
HL.SW.v1.0.G008399, HL.SW.v1.0.G008445, HL.SW.v1.0.G008484, HL.SW.v1.0.G008518, HL.SW.v1.0.G008583, HL.SW.v1.0.G008598, HL.SW.v1.0.G008634, HL.SW.v1.0.G008651, HL.SW.v1.0.G008655, HL.SW.v1.0.G008712, HL.SW.v1.0.G008800, HL.SW.v1.0.G008879, HL.SW.v1.0.G008898, HL.SW.v1.0.G008910, HL.SW.v1.0.G008911, HL.SW.v1.0.G008933, HL.SW.v1.0.G008940, HL.SW.v1.0.G008942, HL.SW.v1.0.G008954, HL.SW.v1.0.G008960, HL.SW.v1.0.G009117, HL.SW.v1.0.G009135, HL.SW.v1.0.G009149, HL.SW.v1.0.G009168, HL.SW.v1.0.G009172,
HL.SW.v1.0.G009272, HL.SW.v1.0.G009295, HL.SW.v1.0.G009329, HL.SW.v1.0.G009368, HL.SW.v1.0.G009383, HL.SW.v1.0.G009385, HL.SW.v1.0.G009389, HL.SW.v1.0.G009391, HL.SW.v1.0.G009415, HL.SW.v1.0.G009457, HL.SW.v1.0.G009496, HL.SW.v1.0.G009511, HL.SW.v1.0.G009524, HL.SW.v1.0.G009548, HL.SW.v1.0.G009637, HL.SW.v1.0.G009647, HL.SW.v1.0.G009700, HL.SW.v1.0.G009703, HL.SW.v1.0.G009748, HL.SW.v1.0.G009764, HL.SW.v1.0.G009765, HL.SW.v1.0.G009793, HL.SW.v1.0.G009800, HL.SW.v1.0.G009806, HL.SW.v1.0.G009808,
HL.SW.v1.0.G009814, HL.SW.v1.0.G009929, HL.SW.v1.0.G009934, HL.SW.v1.0.G009963, HL.SW.v1.0.G009971, HL.SW.v1.0.G009981, HL.SW.v1.0.G009982, HL.SW.v1.0.G009999, HL.SW.v1.0.G010003, HL.SW.v1.0.G010018, HL.SW.v1.0.G010033, HL.SW.v1.0.G010056, HL.SW.v1.0.G010058, HL.SW.v1.0.G010148, HL.SW.v1.0.G010155, HL.SW.v1.0.G010161, HL.SW.v1.0.G010191, HL.SW.v1.0.G010207, HL.SW.v1.0.G010227, HL.SW.v1.0.G010235, HL.SW.v1.0.G010283, HL.SW.v1.0.G010306, HL.SW.v1.0.G010311, HL.SW.v1.0.G010324, HL.SW.v1.0.G010347,
HL.SW.v1.0.G010349, HL.SW.v1.0.G010412, HL.SW.v1.0.G010444, HL.SW.v1.0.G010484, HL.SW.v1.0.G010503, HL.SW.v1.0.G010504, HL.SW.v1.0.G010506, HL.SW.v1.0.G010575, HL.SW.v1.0.G010629, HL.SW.v1.0.G010655, HL.SW.v1.0.G010656, HL.SW.v1.0.G010706, HL.SW.v1.0.G010739, HL.SW.v1.0.G010759, HL.SW.v1.0.G010770, HL.SW.v1.0.G010785, HL.SW.v1.0.G010834, HL.SW.v1.0.G010854, HL.SW.v1.0.G010888, HL.SW.v1.0.G010889, HL.SW.v1.0.G010909, HL.SW.v1.0.G010946, HL.SW.v1.0.G010950, HL.SW.v1.0.G010997, HL.SW.v1.0.G011175,
HL.SW.v1.0.G011191, HL.SW.v1.0.G011197, HL.SW.v1.0.G011201, HL.SW.v1.0.G011220, HL.SW.v1.0.G011224, HL.SW.v1.0.G011250, HL.SW.v1.0.G011277, HL.SW.v1.0.G011307, HL.SW.v1.0.G011329, HL.SW.v1.0.G011348, HL.SW.v1.0.G011350, HL.SW.v1.0.G011357, HL.SW.v1.0.G011366, HL.SW.v1.0.G011426, HL.SW.v1.0.G011438, HL.SW.v1.0.G011450, HL.SW.v1.0.G011459, HL.SW.v1.0.G011513, HL.SW.v1.0.G011518, HL.SW.v1.0.G011528, HL.SW.v1.0.G011563, HL.SW.v1.0.G011598, HL.SW.v1.0.G011601, HL.SW.v1.0.G011607, HL.SW.v1.0.G011614,
HL.SW.v1.0.G011663, HL.SW.v1.0.G011699, HL.SW.v1.0.G011729, HL.SW.v1.0.G011838, HL.SW.v1.0.G011845, HL.SW.v1.0.G011848, HL.SW.v1.0.G011854, HL.SW.v1.0.G011883, HL.SW.v1.0.G011886, HL.SW.v1.0.G011907, HL.SW.v1.0.G011948, HL.SW.v1.0.G011958, HL.SW.v1.0.G011972, HL.SW.v1.0.G011978, HL.SW.v1.0.G012008, HL.SW.v1.0.G012035, HL.SW.v1.0.G012044, HL.SW.v1.0.G012045, HL.SW.v1.0.G012084, HL.SW.v1.0.G012089, HL.SW.v1.0.G012106, HL.SW.v1.0.G012165, HL.SW.v1.0.G012222, HL.SW.v1.0.G012261, HL.SW.v1.0.G012274,
HL.SW.v1.0.G012298, HL.SW.v1.0.G012333, HL.SW.v1.0.G012396, HL.SW.v1.0.G012435, HL.SW.v1.0.G012451, HL.SW.v1.0.G012453, HL.SW.v1.0.G012468, HL.SW.v1.0.G012601, HL.SW.v1.0.G012676, HL.SW.v1.0.G012679, HL.SW.v1.0.G012762, HL.SW.v1.0.G012789, HL.SW.v1.0.G012807, HL.SW.v1.0.G012828, HL.SW.v1.0.G012839, HL.SW.v1.0.G012884, HL.SW.v1.0.G012903, HL.SW.v1.0.G012920, HL.SW.v1.0.G012930, HL.SW.v1.0.G012938, HL.SW.v1.0.G012964, HL.SW.v1.0.G012965, HL.SW.v1.0.G012970, HL.SW.v1.0.G012972, HL.SW.v1.0.G013005,
HL.SW.v1.0.G013015, HL.SW.v1.0.G013025, HL.SW.v1.0.G013058, HL.SW.v1.0.G013082, HL.SW.v1.0.G013098, HL.SW.v1.0.G013108, HL.SW.v1.0.G013123, HL.SW.v1.0.G013124, HL.SW.v1.0.G013125, HL.SW.v1.0.G013183, HL.SW.v1.0.G013206, HL.SW.v1.0.G013207, HL.SW.v1.0.G013212, HL.SW.v1.0.G013229, HL.SW.v1.0.G013239, HL.SW.v1.0.G013276, HL.SW.v1.0.G013284, HL.SW.v1.0.G013304, HL.SW.v1.0.G013309, HL.SW.v1.0.G013331, HL.SW.v1.0.G013338, HL.SW.v1.0.G013341, HL.SW.v1.0.G013357, HL.SW.v1.0.G013361, HL.SW.v1.0.G013369,
HL.SW.v1.0.G013381, HL.SW.v1.0.G013415, HL.SW.v1.0.G013492, HL.SW.v1.0.G013516, HL.SW.v1.0.G013570, HL.SW.v1.0.G013626, HL.SW.v1.0.G013631, HL.SW.v1.0.G013633, HL.SW.v1.0.G013645, HL.SW.v1.0.G013647, HL.SW.v1.0.G013673, HL.SW.v1.0.G013755, HL.SW.v1.0.G013767, HL.SW.v1.0.G013785, HL.SW.v1.0.G013857, HL.SW.v1.0.G013902, HL.SW.v1.0.G013934, HL.SW.v1.0.G013940, HL.SW.v1.0.G013974, HL.SW.v1.0.G013975, HL.SW.v1.0.G014007, HL.SW.v1.0.G014031, HL.SW.v1.0.G014035, HL.SW.v1.0.G014057, HL.SW.v1.0.G014109,
HL.SW.v1.0.G014142, HL.SW.v1.0.G014160, HL.SW.v1.0.G014171, HL.SW.v1.0.G014197, HL.SW.v1.0.G014212, HL.SW.v1.0.G014226, HL.SW.v1.0.G014232, HL.SW.v1.0.G014248, HL.SW.v1.0.G014268, HL.SW.v1.0.G014278, HL.SW.v1.0.G014290, HL.SW.v1.0.G014403, HL.SW.v1.0.G014482, HL.SW.v1.0.G014487, HL.SW.v1.0.G014505, HL.SW.v1.0.G014527, HL.SW.v1.0.G014545, HL.SW.v1.0.G014548, HL.SW.v1.0.G014563, HL.SW.v1.0.G014564, HL.SW.v1.0.G014582, HL.SW.v1.0.G014591, HL.SW.v1.0.G014599, HL.SW.v1.0.G014607, HL.SW.v1.0.G014609,
HL.SW.v1.0.G014655, HL.SW.v1.0.G014700, HL.SW.v1.0.G014704, HL.SW.v1.0.G014705, HL.SW.v1.0.G014711, HL.SW.v1.0.G014712, HL.SW.v1.0.G014751, HL.SW.v1.0.G014753, HL.SW.v1.0.G014782, HL.SW.v1.0.G014784, HL.SW.v1.0.G014792, HL.SW.v1.0.G014818, HL.SW.v1.0.G014839, HL.SW.v1.0.G014844, HL.SW.v1.0.G014865, HL.SW.v1.0.G014866, HL.SW.v1.0.G014875, HL.SW.v1.0.G014902, HL.SW.v1.0.G014904, HL.SW.v1.0.G014944, HL.SW.v1.0.G014966, HL.SW.v1.0.G014988, HL.SW.v1.0.G015000, HL.SW.v1.0.G015014, HL.SW.v1.0.G015016,
HL.SW.v1.0.G015060, HL.SW.v1.0.G015065, HL.SW.v1.0.G015066, HL.SW.v1.0.G015092, HL.SW.v1.0.G015114, HL.SW.v1.0.G015115, HL.SW.v1.0.G015152, HL.SW.v1.0.G015166, HL.SW.v1.0.G015197, HL.SW.v1.0.G015198, HL.SW.v1.0.G015200, HL.SW.v1.0.G015211, HL.SW.v1.0.G015248, HL.SW.v1.0.G015309, HL.SW.v1.0.G015311, HL.SW.v1.0.G015315, HL.SW.v1.0.G015337, HL.SW.v1.0.G015339, HL.SW.v1.0.G015408, HL.SW.v1.0.G015410, HL.SW.v1.0.G015411, HL.SW.v1.0.G015542, HL.SW.v1.0.G015544, HL.SW.v1.0.G015577, HL.SW.v1.0.G015606,
HL.SW.v1.0.G015614, HL.SW.v1.0.G015680, HL.SW.v1.0.G015689, HL.SW.v1.0.G015690, HL.SW.v1.0.G015692, HL.SW.v1.0.G015710, HL.SW.v1.0.G015712, HL.SW.v1.0.G015717, HL.SW.v1.0.G015719, HL.SW.v1.0.G015735, HL.SW.v1.0.G015736, HL.SW.v1.0.G015741, HL.SW.v1.0.G015746, HL.SW.v1.0.G015753, HL.SW.v1.0.G015796, HL.SW.v1.0.G015805, HL.SW.v1.0.G015827, HL.SW.v1.0.G015837, HL.SW.v1.0.G015842, HL.SW.v1.0.G015974, HL.SW.v1.0.G016005, HL.SW.v1.0.G016062, HL.SW.v1.0.G016108, HL.SW.v1.0.G016122, HL.SW.v1.0.G016140,
HL.SW.v1.0.G016177, HL.SW.v1.0.G016247, HL.SW.v1.0.G016264, HL.SW.v1.0.G016285, HL.SW.v1.0.G016289, HL.SW.v1.0.G016313, HL.SW.v1.0.G016317, HL.SW.v1.0.G016327, HL.SW.v1.0.G016410, HL.SW.v1.0.G016438, HL.SW.v1.0.G016456, HL.SW.v1.0.G016474, HL.SW.v1.0.G016480, HL.SW.v1.0.G016510, HL.SW.v1.0.G016544, HL.SW.v1.0.G016551, HL.SW.v1.0.G016639, HL.SW.v1.0.G016646, HL.SW.v1.0.G016667, HL.SW.v1.0.G016673, HL.SW.v1.0.G016679, HL.SW.v1.0.G016682, HL.SW.v1.0.G016687, HL.SW.v1.0.G016695, HL.SW.v1.0.G016701,
HL.SW.v1.0.G016720, HL.SW.v1.0.G016725, HL.SW.v1.0.G016777, HL.SW.v1.0.G016823, HL.SW.v1.0.G016868, HL.SW.v1.0.G016896, HL.SW.v1.0.G016910, HL.SW.v1.0.G016926, HL.SW.v1.0.G016931, HL.SW.v1.0.G016936, HL.SW.v1.0.G016947, HL.SW.v1.0.G016958, HL.SW.v1.0.G016988, HL.SW.v1.0.G017038, HL.SW.v1.0.G017058, HL.SW.v1.0.G017077, HL.SW.v1.0.G017078, HL.SW.v1.0.G017155, HL.SW.v1.0.G017174, HL.SW.v1.0.G017314, HL.SW.v1.0.G017318, HL.SW.v1.0.G017369, HL.SW.v1.0.G017370, HL.SW.v1.0.G017371, HL.SW.v1.0.G017431,
HL.SW.v1.0.G017433, HL.SW.v1.0.G017449, HL.SW.v1.0.G017462, HL.SW.v1.0.G017475, HL.SW.v1.0.G017523, HL.SW.v1.0.G017524, HL.SW.v1.0.G017528, HL.SW.v1.0.G017566, HL.SW.v1.0.G017592, HL.SW.v1.0.G017631, HL.SW.v1.0.G017646, HL.SW.v1.0.G017662, HL.SW.v1.0.G017711, HL.SW.v1.0.G017749, HL.SW.v1.0.G017776, HL.SW.v1.0.G017800, HL.SW.v1.0.G017811, HL.SW.v1.0.G017834, HL.SW.v1.0.G017909, HL.SW.v1.0.G017936, HL.SW.v1.0.G017944, HL.SW.v1.0.G018016, HL.SW.v1.0.G018017, HL.SW.v1.0.G018023, HL.SW.v1.0.G018025,
HL.SW.v1.0.G018030, HL.SW.v1.0.G018171, HL.SW.v1.0.G018201, HL.SW.v1.0.G018233, HL.SW.v1.0.G018245, HL.SW.v1.0.G018249, HL.SW.v1.0.G018267, HL.SW.v1.0.G018271, HL.SW.v1.0.G018272, HL.SW.v1.0.G018275, HL.SW.v1.0.G018368, HL.SW.v1.0.G018399, HL.SW.v1.0.G018401, HL.SW.v1.0.G018407, HL.SW.v1.0.G018437, HL.SW.v1.0.G018472, HL.SW.v1.0.G018481, HL.SW.v1.0.G018488, HL.SW.v1.0.G018512, HL.SW.v1.0.G018532, HL.SW.v1.0.G018543, HL.SW.v1.0.G018557, HL.SW.v1.0.G018593, HL.SW.v1.0.G018598, HL.SW.v1.0.G018610,
HL.SW.v1.0.G018612, HL.SW.v1.0.G018624, HL.SW.v1.0.G018657, HL.SW.v1.0.G018663, HL.SW.v1.0.G018679, HL.SW.v1.0.G018699, HL.SW.v1.0.G018702, HL.SW.v1.0.G018720, HL.SW.v1.0.G018745, HL.SW.v1.0.G018773, HL.SW.v1.0.G018797, HL.SW.v1.0.G018807, HL.SW.v1.0.G018944, HL.SW.v1.0.G018983, HL.SW.v1.0.G019039, HL.SW.v1.0.G019075, HL.SW.v1.0.G019084, HL.SW.v1.0.G019122, HL.SW.v1.0.G019205, HL.SW.v1.0.G019218, HL.SW.v1.0.G019223, HL.SW.v1.0.G019225, HL.SW.v1.0.G019226, HL.SW.v1.0.G019259, HL.SW.v1.0.G019286,
HL.SW.v1.0.G019304, HL.SW.v1.0.G019327, HL.SW.v1.0.G019365, HL.SW.v1.0.G019401, HL.SW.v1.0.G019405, HL.SW.v1.0.G019446, HL.SW.v1.0.G019450, HL.SW.v1.0.G019451, HL.SW.v1.0.G019462, HL.SW.v1.0.G019486, HL.SW.v1.0.G019522, HL.SW.v1.0.G019580, HL.SW.v1.0.G019604, HL.SW.v1.0.G019620, HL.SW.v1.0.G019643, HL.SW.v1.0.G019663, HL.SW.v1.0.G019706, HL.SW.v1.0.G019802, HL.SW.v1.0.G019827, HL.SW.v1.0.G019902, HL.SW.v1.0.G019932, HL.SW.v1.0.G019943, HL.SW.v1.0.G019946, HL.SW.v1.0.G020007, HL.SW.v1.0.G020022,
HL.SW.v1.0.G020057, HL.SW.v1.0.G020063, HL.SW.v1.0.G020082, HL.SW.v1.0.G020103, HL.SW.v1.0.G020136, HL.SW.v1.0.G020221, HL.SW.v1.0.G020231, HL.SW.v1.0.G020235, HL.SW.v1.0.G020279, HL.SW.v1.0.G020347, HL.SW.v1.0.G020369, HL.SW.v1.0.G020404, HL.SW.v1.0.G020428, HL.SW.v1.0.G020430, HL.SW.v1.0.G020437, HL.SW.v1.0.G020468, HL.SW.v1.0.G020471, HL.SW.v1.0.G020489, HL.SW.v1.0.G020510, HL.SW.v1.0.G020516, HL.SW.v1.0.G020533, HL.SW.v1.0.G020562, HL.SW.v1.0.G020563, HL.SW.v1.0.G020571, HL.SW.v1.0.G020580,
HL.SW.v1.0.G020595, HL.SW.v1.0.G020601, HL.SW.v1.0.G020635, HL.SW.v1.0.G020636, HL.SW.v1.0.G020650, HL.SW.v1.0.G020660, HL.SW.v1.0.G020694, HL.SW.v1.0.G020719, HL.SW.v1.0.G020727, HL.SW.v1.0.G020776, HL.SW.v1.0.G020791, HL.SW.v1.0.G020800, HL.SW.v1.0.G020808, HL.SW.v1.0.G020856, HL.SW.v1.0.G020862, HL.SW.v1.0.G020902, HL.SW.v1.0.G020937, HL.SW.v1.0.G020958, HL.SW.v1.0.G020962, HL.SW.v1.0.G021020, HL.SW.v1.0.G021074, HL.SW.v1.0.G021078, HL.SW.v1.0.G021105, HL.SW.v1.0.G021106, HL.SW.v1.0.G021148,
HL.SW.v1.0.G021204, HL.SW.v1.0.G021208, HL.SW.v1.0.G021209, HL.SW.v1.0.G021253, HL.SW.v1.0.G021293, HL.SW.v1.0.G021315, HL.SW.v1.0.G021323, HL.SW.v1.0.G021339, HL.SW.v1.0.G021356, HL.SW.v1.0.G021364, HL.SW.v1.0.G021376, HL.SW.v1.0.G021407, HL.SW.v1.0.G021453, HL.SW.v1.0.G021494, HL.SW.v1.0.G021522, HL.SW.v1.0.G021545, HL.SW.v1.0.G021563, HL.SW.v1.0.G021573, HL.SW.v1.0.G021580, HL.SW.v1.0.G021604, HL.SW.v1.0.G021606, HL.SW.v1.0.G021608, HL.SW.v1.0.G021620, HL.SW.v1.0.G021622, HL.SW.v1.0.G021691,
HL.SW.v1.0.G021697, HL.SW.v1.0.G021698, HL.SW.v1.0.G021702, HL.SW.v1.0.G021708, HL.SW.v1.0.G021709, HL.SW.v1.0.G021715, HL.SW.v1.0.G021718, HL.SW.v1.0.G021763, HL.SW.v1.0.G021851, HL.SW.v1.0.G021924, HL.SW.v1.0.G021969, HL.SW.v1.0.G021975, HL.SW.v1.0.G021976, HL.SW.v1.0.G022089, HL.SW.v1.0.G022090, HL.SW.v1.0.G022188, HL.SW.v1.0.G022201, HL.SW.v1.0.G022264, HL.SW.v1.0.G022272, HL.SW.v1.0.G022297, HL.SW.v1.0.G022320, HL.SW.v1.0.G022341, HL.SW.v1.0.G022354, HL.SW.v1.0.G022397, HL.SW.v1.0.G022436,
HL.SW.v1.0.G022479, HL.SW.v1.0.G022518, HL.SW.v1.0.G022529, HL.SW.v1.0.G022584, HL.SW.v1.0.G022585, HL.SW.v1.0.G022602, HL.SW.v1.0.G022630, HL.SW.v1.0.G022641, HL.SW.v1.0.G022650, HL.SW.v1.0.G022715, HL.SW.v1.0.G022719, HL.SW.v1.0.G022721, HL.SW.v1.0.G022728, HL.SW.v1.0.G022730, HL.SW.v1.0.G022757, HL.SW.v1.0.G022760, HL.SW.v1.0.G022787, HL.SW.v1.0.G022828, HL.SW.v1.0.G022847, HL.SW.v1.0.G022912, HL.SW.v1.0.G022924, HL.SW.v1.0.G022951, HL.SW.v1.0.G022962, HL.SW.v1.0.G022971, HL.SW.v1.0.G023002,
HL.SW.v1.0.G023009, HL.SW.v1.0.G023024, HL.SW.v1.0.G023045, HL.SW.v1.0.G023049, HL.SW.v1.0.G023056, HL.SW.v1.0.G023058, HL.SW.v1.0.G023098, HL.SW.v1.0.G023099, HL.SW.v1.0.G023109, HL.SW.v1.0.G023141, HL.SW.v1.0.G023150, HL.SW.v1.0.G023216, HL.SW.v1.0.G023274, HL.SW.v1.0.G023276, HL.SW.v1.0.G023303, HL.SW.v1.0.G023305, HL.SW.v1.0.G023311, HL.SW.v1.0.G023323, HL.SW.v1.0.G023335, HL.SW.v1.0.G023342, HL.SW.v1.0.G023344, HL.SW.v1.0.G023374, HL.SW.v1.0.G023414, HL.SW.v1.0.G023474, HL.SW.v1.0.G023503,
HL.SW.v1.0.G023511, HL.SW.v1.0.G023596, HL.SW.v1.0.G023611, HL.SW.v1.0.G023624, HL.SW.v1.0.G023625, HL.SW.v1.0.G023663, HL.SW.v1.0.G023698, HL.SW.v1.0.G023734, HL.SW.v1.0.G023742, HL.SW.v1.0.G023745, HL.SW.v1.0.G023803, HL.SW.v1.0.G023820, HL.SW.v1.0.G023850, HL.SW.v1.0.G023859, HL.SW.v1.0.G023892, HL.SW.v1.0.G023916, HL.SW.v1.0.G023946, HL.SW.v1.0.G023965, HL.SW.v1.0.G023986, HL.SW.v1.0.G024010, HL.SW.v1.0.G024027, HL.SW.v1.0.G024033, HL.SW.v1.0.G024078, HL.SW.v1.0.G024104, HL.SW.v1.0.G024111

Regulon: HL.SW.v1.0.G042289 targets
